Streptomycin biosynthesis - Isoptericola dokdonensis
KEGG pathway ido00521
Organism: Isoptericola dokdonensis (Prokaryotes > Bacteria > Actinomycetota > Isoptericola)
Projected from a reference pathway through KEGG orthologs, so not all of it need apply to this organism.
Class: Metabolism > Biosynthesis of other secondary metabolites

dTDP-L-Rha biosynthesis, Glc-1P => dTDP-L-Rha (module M00793, complete in this genome)
1. D-Glucose 1-phosphate => dTDP-glucose. dTTP + D-Glucose 1-phosphate <=> Diphosphate + dTDP-glucose (R02328, EC 2.7.7.24). Catalysed by glucose-1-phosphate thymidylyltransferase: rmlA (I598_3095).
2. dTDP-glucose => dTDP-4-oxo-6-deoxy-D-glucose. dTDP-glucose <=> dTDP-4-oxo-6-deoxy-D-glucose + H2O (R06513, EC 4.2.1.46). Catalysed by dTDP-glucose 4,6-dehydratase: rmlB (I598_3092).
3. dTDP-4-oxo-6-deoxy-D-glucose <=> dTDP-4-dehydro-beta-L-rhamnose (R06514, EC 5.1.3.13). Catalysed by dTDP-4-dehydrorhamnose 3,5-epimerase: rmlC (I598_3093).
4. dTDP-4-dehydro-beta-L-rhamnose => dTDP-L-rhamnose. dTDP-L-rhamnose + NADP+ <=> dTDP-4-dehydro-beta-L-rhamnose + NADPH + H+ (R02777, EC 1.1.1.133). Catalysed by dTDP-4-dehydrorhamnose reductase: strL (I598_3094).

Further reactions
  D-Glucose 1-phosphate <=> D-Glucose 6-phosphate (R08639, EC 5.4.2.2). Catalysed by phosphoglucomutase: pgm (I598_2191).
  D-Glucose 6-phosphate <=> 1D-myo-Inositol 3-phosphate (R07324, EC 5.5.1.4). Catalysed by myo-inositol-1-phosphate synthase: I598_2274, ino1 (I598_2526).
  1D-myo-Inositol 3-phosphate => myo-Inositol. 1D-myo-Inositol 3-phosphate + H2O <=> myo-Inositol + Orthophosphate (R01187, EC 3.1.3.25). Catalysed by myo-inositol-1(or 4)-monophosphatase: suhB (I598_0429).
  D-Glucose => D-Glucose 6-phosphate. ATP + D-Glucose <=> ADP + D-Glucose 6-phosphate (R00299, EC 2.7.1.2). Catalysed by glucokinase: glkA (I598_0389), nanK (I598_1258).

Modules complete in this genome
  dTDP-L-Rha biosynthesis, Glc-1P => dTDP-L-Rha (M00793)
